A KEGG organism pathway
Organism: Ficedula albicollis (collared flycatcher) (Eukaryotes > Animals > Birds > Passeriformes)
Genes are placed on KEGG's reference pathway by orthology. The organism may not use every step.

## Interactions and regulation (reference wiring, genes placed by orthology)
TLR1 binds TLR2/101811742 [TLR2].
TLR2/101811742 [TLR2] activates RAC1 and the complex of MYD88 + TOLLIP + TIRAP.
RAC1 activates PIK3CD group (PIK3CD, PIK3CA, PIK3CB, PIK3R2, PIK3R3, PIK3R1).
PIK3CD group indirectly activates AKT1/AKT3.
AKT1/AKT3 indirectly activates NFKB1.
NFKB1 induces expression of IL1B, IL6, IL12A/IL12B, 101807822 [IL8]/101808020 [IL8]/101808210 [IL8], 101806429 [CCL3]/101812986 [CCL3] and 101812721 [CCL4]/101812919 [CCL4].
LY96 binds TLR4.
TLR4 activates MYD88.
MYD88 activates IRAK4 and FADD.
FADD activates 101814031 [CASP8]/101815602 [CASP8].
IRAK4 activates TRAF6.
TRAF6 activates MAP3K7 and IRF5.
MAP3K7 activates IKBKB, MAP2K3/MAP2K6 and MAP2K4/101812216 [MAP2K7] by phosphorylation.
IKBKB phosphorylates NFKBIA.
NFKBIA inhibits NFKB1.
MAP2K4/101812216 [MAP2K7] phosphorylates MAPK10/MAPK8/MAPK9.
MAPK10/MAPK8/MAPK9 phosphorylates FOS/JUN.
FOS/JUN induces expression of IL1B, IL6, IL12A/IL12B, 101807822 [IL8]/101808020 [IL8]/101808210 [IL8], 101806429 [CCL3]/101812986 [CCL3] and 101812721 [CCL4]/101812919 [CCL4].
MAP2K3/MAP2K6 phosphorylates MAPK12 group (MAPK12, MAPK11, MAPK13, MAPK14).
MAPK12 group activates FOS/JUN.
IRF5 induces expression of IL1B, IL6, IL12A/IL12B, 101807822 [IL8]/101808020 [IL8]/101808210 [IL8], 101806429 [CCL3]/101812986 [CCL3], IFNW1/101815751 [IFNA] and 101815751 [IFNA].
IRF5 is linked to 101812721 [CCL4]/101812919 [CCL4] (relation type not given).
TLR6 binds TLR2/101811742 [TLR2].
The complex of MYD88 + TIRAP activates TRAF6.
TAB1 binds TAB2 and MAP3K7.
The complex of IKBKB + CHUK + 101821038 [IKBKG] activates NFKB1.
TLR5 activates MYD88.
RIPK1 inhibits TRAF6.
MAP3K8 inhibits NFKB1.
MAP3K8 phosphorylates MAP2K1/MAP2K2.
MAP2K1/MAP2K2 phosphorylates MAPK1.
MAPK1 activates FOS/JUN.
TLR3 activates TICAM1.
TICAM1 activates TRAF3 and the complex of TRAF6 + RIPK1.
The complex of TRAF6 + RIPK1 activates MAP3K7.
TRAF3 activates the complex of TBK1 + IKBKE.
The complex of TBK1 + IKBKE activates IRF7 by phosphorylation.
IRF7 induces expression of IFNW1/101815751 [IFNA] and 101815751 [IFNA].
TLR7/101811877 [TLR7] binds MYD88.
IRAK4 binds TRAF6.
TRAF6 activates IRF7 by phosphorylation.
SPP1 activates IRF7.
CHUK phosphorylates IRF7.
IFNW1/101815751 [IFNA] activates IFNAR1/IFNAR2.
IFNAR1/IFNAR2 activates JAK1.
JAK1 activates the complex of 101821433 [STAT2] + STAT1.
101815751 [IFNA] activates IFNAR1/IFNAR2.

## Genes
TLR1 (101817524): toll-like receptor 1 [K05398]
101811742: toll-like receptor 2 type-1 [K10159]
TLR2 (101811943): toll like receptor 2 [K10159]
TLR6 (101817858): toll-like receptor 6 [K10169]
LY96 (101820068): lymphocyte antigen 96 [K05400]
TLR3 (101813346): toll like receptor 3 [K05401]
TLR4 (101813378): toll like receptor 4 [K10160]
TLR5 (101810099): toll like receptor 5 [K10168]
101811877: toll-like receptor 7 [K05404]
TLR7 (101820445): toll like receptor 7 [K05404]
RAC1 (101821415): ras-related C3 botulinum toxin substrate 1 (rho family, small GTP binding protein Rac1) [K04392]
PIK3CD (101811931): phosphatidylinositol-4,5-bisphosphate 3-kinase catalytic subunit delta [K00922; EC 2.7.1.153]
PIK3CA (101814811): phosphatidylinositol-4,5-bisphosphate 3-kinase catalytic subunit alpha [K00922; EC 2.7.1.153]
PIK3CB (101821801): phosphatidylinositol-4,5-bisphosphate 3-kinase catalytic subunit beta [K00922; EC 2.7.1.153]
PIK3R2 (101811808): phosphoinositide-3-kinase regulatory subunit 2 [K02649]
PIK3R3 (101812251): phosphoinositide-3-kinase regulatory subunit 3 [K02649]
PIK3R1 (101820843): phosphoinositide-3-kinase regulatory subunit 1 [K02649]
AKT1 (101814876): AKT serine/threonine kinase 1 [K04456; EC 2.7.11.1]
AKT3 (101819472): AKT serine/threonine kinase 3 [K04456; EC 2.7.11.1]
TOLLIP (101816449): toll interacting protein [K05402]
MYD88 (101805645): myeloid differentiation primary response 88 [K04729]
TIRAP (101813451): TIR domain containing adaptor protein [K05403]
FADD (101806236): Fas associated via death domain [K02373]
101814031: caspase-8-like [K04398; EC 3.4.22.61]
101815602: caspase-8-like [K04398; EC 3.4.22.61]
IRAK4 (101816877): interleukin-1 receptor-associated kinase 4 [K04733; EC 2.7.11.1]
TRAF6 (101817601): TNF receptor associated factor 6 [K03175; EC 2.3.2.27]
TAB1 (101806997): TGF-beta activated kinase 1 (MAP3K7) binding protein 1 [K04403]
TAB2 (101808905): TGF-beta activated kinase 1/MAP3K7 binding protein 2 [K04404]
MAP3K7 (101814532): mitogen-activated protein kinase kinase kinase 7 [K04427; EC 2.7.11.25]
101821038: uncharacterized LOC101821038 [K07210]
CHUK (101812706): conserved helix-loop-helix ubiquitous kinase [K04467; EC 2.7.11.10]
IKBKB (101809821): inhibitor of nuclear factor kappa B kinase subunit beta [K07209; EC 2.7.11.10]
NFKBIA (101816754): NFKB inhibitor alpha [K04734]
NFKB1 (101815528): nuclear factor kappa B subunit 1 [K02580]
MAP3K8 (101819414): mitogen-activated protein kinase kinase kinase 8 [K04415; EC 2.7.11.25]
MAP2K1 (101816905): mitogen-activated protein kinase kinase 1 [K04368; EC 2.7.12.2]
MAP2K2 (101820507): mitogen-activated protein kinase kinase 2 [K04369; EC 2.7.12.2]
MAPK1 (101815088): mitogen-activated protein kinase 1 [K04371; EC 2.7.11.24]
MAP2K3 (101809415): mitogen-activated protein kinase kinase 3 [K04432; EC 2.7.12.2]
MAP2K6 (101819388): mitogen-activated protein kinase kinase 6 [K04433; EC 2.7.12.2]
MAP2K4 (101822010): mitogen-activated protein kinase kinase 4 [K04430; EC 2.7.12.2]
101812216: dual specificity mitogen-activated protein kinase kinase 7-like [K04431; EC 2.7.12.2]
MAPK12 (101807358): mitogen-activated protein kinase 12 [K04441; EC 2.7.11.24]
MAPK11 (101814783): mitogen-activated protein kinase 11 [K04441; EC 2.7.11.24]
MAPK13 (101817434): mitogen-activated protein kinase 13 [K04441; EC 2.7.11.24]
MAPK14 (101819980): mitogen-activated protein kinase 14 [K04441; EC 2.7.11.24]
MAPK10 (101809052): mitogen-activated protein kinase 10 [K04440; EC 2.7.11.24]
MAPK8 (101817339): mitogen-activated protein kinase 8 [K04440; EC 2.7.11.24]
MAPK9 (101819306): mitogen-activated protein kinase 9 [K04440; EC 2.7.11.24]
JUN (101816255): Jun proto-oncogene, AP-1 transcription factor subunit [K04448]
FOS (101807505): Fos proto-oncogene, AP-1 transcription factor subunit [K04379]
IL1B (101819115): interleukin-1 beta [K04519]
IL6 (101806545): interleukin 6 [K05405]
IL12A (101809609): interleukin 12A [K05406]
IL12B (101814108): interleukin 12B [K05425]
101807822: interleukin-8-like [K10030]
101808020: interleukin-8-like [K10030]
101808210: interleukin-8-like [K10030]
101806429: C-C motif chemokine 3-like [K05408]
101812986: C-C motif chemokine 4-like [K05408]
101812721: C-C motif chemokine 4 homolog [K12964]
101812919: C-C motif chemokine 4 homolog [K12964]
TICAM1 (101819322): toll like receptor adaptor molecule 1 [K05842]
RIPK1 (101806351): receptor interacting serine/threonine kinase 1 [K02861; EC 2.7.11.1]
IRF5 (101807998): interferon regulatory factor 5 [K09446]
IRF7 (101807197): interferon regulatory factor 7 [K09447]
SPP1 (101815587): secreted phosphoprotein 1 [K06250]
IKBKE (101814828): inhibitor of nuclear factor kappa B kinase subunit epsilon [K07211; EC 2.7.11.10]
TBK1 (101809300): TANK binding kinase 1 [K05410; EC 2.7.11.10]
TRAF3 (101807381): TNF receptor associated factor 3 [K03174]
CD40 (101814566): CD40 molecule [K03160]
CD80 (101805959): CD80 molecule [K05412]
CD86 (101817056): CD86 molecule [K05413]
IFNW1 (101811547): interferon omega-1 [K05414]
101815751: interferon-like [K05414, K05415]
IFNAR1 (101814442): interferon alpha and beta receptor subunit 1 [K05130]
IFNAR2 (101814062): interferon alpha and beta receptor subunit 2 [K05131]
JAK1 (101805872): Janus kinase 1 [K11217; EC 2.7.10.2]
STAT1 (101811260): signal transducer and activator of transcription 1 [K11220]
101821433: nascent polypeptide-associated complex subunit alpha, muscle-specific form-like [K11221]

Name of this pathway: Toll-like receptor signaling pathway - Ficedula albicollis (collared flycatcher)
KEGG pathway fab04620
Class: Organismal Systems > Immune system

Specific families of pattern recognition receptors are responsible for detecting microbial pathogens and generating innate immune responses. Toll-like receptors (TLRs) are membrane-bound receptors identified as homologs of Toll in Drosophila. Mammalian TLRs are expressed on innate immune cells, such as macrophages and dendritic cells, and respond to the membrane components of Gram-positive or Gram-negative bacteria. Pathogen recognition by TLRs provokes rapid activation of innate immunity by inducing production of proinflammatory cytokines and upregulation of costimulatory molecules. TLR signaling pathways are separated into two groups: a MyD88-dependent pathway that leads to the production of proinflammatory cytokines with quick activation of NF-{kappa}B and MAPK, and a MyD88-independent pathway associated with the induction of IFN-beta and IFN-inducible genes, and maturation of dendritic cells with slow activation of NF-{kappa}B and MAPK.
